Pathway: Acarbose and validamycin biosynthesis - Pyrococcus yayanosii
KEGG pathway pya00525
Organism: Pyrococcus yayanosii (Prokaryotes > Archaea > Methanobacteriota > Pyrococcus)
The steps and any description are KEGG's general ones. This genome's genes are matched to them by orthology.
Class: Metabolism > Biosynthesis of other secondary metabolites

## Reactions
D-Glucose 1-phosphate => dTDP-glucose. dTTP + D-Glucose 1-phosphate <=> Diphosphate + dTDP-glucose (R02328, EC 2.7.7.24). Catalysed by glucose-1-phosphate thymidylyltransferase: PYCH_12630, PYCH_17780; UDP-N-acetylglucosamine diphosphorylase / glucose-1-phosphate thymidylyltransferase / UDP-N-acetylgalactosamine diphosphorylase / glucosamine-1-phosphate N-acetyltransferase / galactosamine-1-phosphate N-acetyltransferase: PYCH_13140.
dTDP-glucose => dTDP-4-oxo-6-deoxy-D-glucose. dTDP-glucose <=> dTDP-4-oxo-6-deoxy-D-glucose + H2O (R06513, EC 4.2.1.46). Catalysed by dTDP-glucose 4,6-dehydratase: PYCH_17770.

## Compounds on the reference map, across all species
D-Glucose 1-phosphate; dTDP-glucose; dTDP-4-amino-4,6-dideoxy-D-glucose; Acarbose; dTDP-4-oxo-6-deoxy-D-glucose; Validamycin A; 2-epi-5-epi-Valiolone; 2-epi-5-epi-Valiolone 7-phosphate; 5-epi-Valiolone 7-phosphate; 5-epi-Valiolone; 2-Keto-5-epi-valiolone; Valienone; Valienone 7-phosphate; Salbostatin; Cetoniacytone A; Validoxylamine A; alpha-D-Sedoheptulopyranose 7-phosphate; Acarbose 7IV-phosphate; 5-epi-Valiolol 7-phosphate; 1-epi-Valienol 7-phosphate; 1,7-Diphospho-1-epi-valienol; NDP-1-epi-valienol 7-phosphate; dTDP-acarviose-7-phosphate; 1-epi-Valienol 1-phosphate; NDP-1-epi-valienol; Salbostatin 6'-phosphate; Validamine 7-phosphate; Validone 7-phosphate; Validoxylamine A 7'-phosphate; 2-Amino-5-epi-valiolone; 2-Aminovalienone; Cetoniacytone B; Validamycin B; Valienol 1-phosphate; GDP-valienol; Valienol 7-phosphate

## Related pathways
Pentose phosphate pathway; Amino sugar and nucleotide sugar metabolism
